Organism: Malurus elegans. Proteins placed by automatic annotation (unreviewed entries).

Sub-pathway: nicotinamide D-ribonucleotide from 5-phospho-alpha-D-ribose 1-diphosphate and nicotinamide
Step 1 of 1: nicotinamide phosphoribosyltransferase (EC 2.4.2.12). Genes: Nampt (MALELE_R12362, A0A7K6GH36)
  beta-nicotinamide D-ribonucleotide + diphosphate = 5-phospho-alpha-D-ribose 1-diphosphate + nicotinamide + H(+) [RHEA:16149]

Sub-pathway: nicotinate D-ribonucleotide from nicotinate
Step 1 of 1: nicotinate phosphoribosyltransferase (EC 6.3.4.21). Genes: Naprt (MALELE_R06731, A0A7K6H542)
  5-phospho-alpha-D-ribose 1-diphosphate + nicotinate + ATP + H2O = nicotinate beta-D-ribonucleotide + ADP + phosphate + diphosphate [RHEA:36163]

Sub-pathway: deamido-NAD(+) from nicotinate D-ribonucleotide
Step 1 of 1: nicotinate-nucleotide adenylyltransferase (EC 2.7.7.18); nicotinamide-nucleotide adenylyltransferase (EC 2.7.7.1). Genes: Nmnat3 (MALELE_R00414, A0A7K6G5T6), Nmnat1 (MALELE_R01895, A0A7K6GMA7)
  nicotinate beta-D-ribonucleotide + ATP + H(+) = deamido-NAD(+) + diphosphate [RHEA:22860]
  beta-nicotinamide D-ribonucleotide + ATP + H(+) = diphosphate + NAD(+) [RHEA:21360]

Not placed at a step:
Other members. Genes: Nadsyn1 (MALELE_R11482, A0A7K6GAU7)

Pathway: NAD(+) biosynthesis (cofactor biosynthesis) in Malurus elegans.
